Organism: Cucumis sativus
Source: MapMan bin assignment (MapMan store resource 536)

Genes assigned to this bin (2):
- csav3_ung208730
- yp_004849336.1

MapMan bin: Cellular respiration > tricarboxylic acid cycle > succinate dehydrogenase complex > components > membrane-anchor component SDH3
Identifier: 2.3.6.1.3
Parent bin: Cellular respiration > tricarboxylic acid cycle > succinate dehydrogenase complex > components
